# Thiamine metabolism - Alistipes onderdonkii subsp. vulgaris
KEGG pathway aok00730
Organism: Alistipes onderdonkii subsp. vulgaris (Prokaryotes > Bacteria > Bacteroidota > Alistipes)
Projected from a reference pathway through KEGG orthologs, so not all of it need apply to this organism.
Class: Metabolism > Metabolism of cofactors and vitamins

[Reactions]
  Thiamin monophosphate => Thiamin diphosphate. ATP + Thiamin monophosphate <=> ADP + Thiamin diphosphate (R00617, EC 2.7.4.16). Catalysed by thiamine-monophosphate kinase: thiL_1 (A3BBH6_17690), thiL_2 (A3BBH6_22590).
  Thiamin monophosphate => Thiamine. Thiamin monophosphate + H2O <=> Thiamine + Orthophosphate (R02135, EC 3.1.3.1, 3.1.3.100). Catalysed by alkaline phosphatase: A3BBH6_20100, A3BBH6_01400; ribosome biogenesis GTPase / thiamine phosphate phosphatase: rsgA2 (A3BBH6_15060).
  Thiamin diphosphate => Thiamin monophosphate. Thiamin diphosphate + H2O <=> Thiamin monophosphate + Orthophosphate (R00615, EC 3.6.1.-). Catalysed by ribosome biogenesis GTPase / thiamine phosphate phosphatase: rsgA2.
  Thiamin diphosphate => Thiamin triphosphate. Thiamin diphosphate + ADP <=> Thiamin triphosphate + AMP (R11319, EC 2.7.4.3). Catalysed by adenylate kinase: adk (A3BBH6_17680).
  D-Glyceraldehyde 3-phosphate + Pyruvate => 1-Deoxy-D-xylulose 5-phosphate. Pyruvate + D-Glyceraldehyde 3-phosphate <=> 1-Deoxy-D-xylulose 5-phosphate + CO2 (R05636, EC 2.2.1.7). Catalysed by 1-deoxy-D-xylulose-5-phosphate synthase: dxs (A3BBH6_15330).
